Organism: Mus musculus (translated from human by orthology)
Evidence: text mining, prediction, high-throughput screens or automatic expansion of pathway diagrams; not curated as such by hand

Text-mined or predicted regulation:
- Transcription factors without a cited paper, each regulates transcription of [this gene product]: Creb3l1, Mbd3, Mynn, Neurod1, Smad1, Srebf2, Thap1, Zbtb7a, Zhx1 [ReMap, DoRothEA confidence D]; Ctcf, E2f1, Egr1, Fos, Hnf4a, Znf263 [PAZAR, DoRothEA confidence D]; Ets1, Klf1 [HOCOMOCO, ReMap, DoRothEA confidence C]; Lyl1 [ARACNe-GTEx, HOCOMOCO, ReMap, DoRothEA confidence B]; Tal1 [ARACNe-GTEx, PAZAR, DoRothEA confidence D]; Tfap2c [JASPAR, PAZAR, DoRothEA confidence C]

Target: Egfl7
Identifier: F6RMR6